UMP biosynthesis via de novo pathway in Micromonospora halophytica

Class: Pyrimidine metabolism. Proteins placed by automatic annotation (unreviewed entries).

Sub-pathway: (S)-dihydroorotate from bicarbonate
Step 1 of 3: carbamoyl-phosphate synthase (glutamine-hydrolyzing) (EC 6.3.5.5); glutaminase (EC 3.5.1.2). Genes: carA (GA0070560_12280, A0A1C5J627)
  hydrogencarbonate + L-glutamine + 2 ATP + H2O = carbamoyl phosphate + L-glutamate + 2 ADP + phosphate + 2 H(+) [RHEA:18633]
  L-glutamine + H2O = L-glutamate + NH4(+) [RHEA:15889]
Step 1 of 3: carbamoyl-phosphate synthase (glutamine-hydrolyzing) (EC 6.3.5.5); carbamoyl-phosphate synthase (ammonia) (EC 6.3.4.16). Genes: carB (GA0070560_12279, A0A1C5J628)
  hydrogencarbonate + L-glutamine + 2 ATP + H2O = carbamoyl phosphate + L-glutamate + 2 ADP + phosphate + 2 H(+) [RHEA:18633]
  hydrogencarbonate + NH4(+) + 2 ATP = carbamoyl phosphate + 2 ADP + phosphate + 2 H(+) [RHEA:18029]
Step 2 of 3: aspartate carbamoyltransferase (EC 2.1.3.2). Genes: pyrB (GA0070560_12282, A0A1C5J635)
  carbamoyl phosphate + L-aspartate = N-carbamoyl-L-aspartate + phosphate + H(+) [RHEA:20013]
Step 3 of 3: dihydroorotase (EC 3.5.2.3). Genes: pyrC (GA0070560_12281, A0A1C5J663)
  (S)-dihydroorotate + H2O = N-carbamoyl-L-aspartate + H(+) [RHEA:24296]

Sub-pathway: orotate from (S)-dihydroorotate (quinone route)
Step 1 of 1: dihydroorotate dehydrogenase (quinone) (EC 1.3.5.2). Genes: pyrD (GA0070560_12278, A0A1C5J620)
  (S)-dihydroorotate + a quinone = orotate + a quinol [RHEA:30187]

Sub-pathway: UMP from orotate
Step 1 of 2: orotate phosphoribosyltransferase (EC 2.4.2.10). Genes: pyrE (GA0070560_10529, A0A1C5HMT9)
  orotidine 5'-phosphate + diphosphate = orotate + 5-phospho-alpha-D-ribose 1-diphosphate [RHEA:10380]
Step 2 of 2: orotidine-5'-phosphate decarboxylase (EC 4.1.1.23). Genes: pyrF (GA0070560_12276, A0A1C5J611)
  orotidine 5'-phosphate + H(+) = UMP + CO2 [RHEA:11596]
